KBase model GCF_000340865.1: superpathway of chorismate metabolism
Organism: Candidatus Kinetoplastidibacterium stringomonadis TCC290E
3 reactions and 1 gene.
The model file names no subsystems; reactions are grouped by the subsystem or pathway that their identifiers have in BiGG, VMH, KEGG or MetaCyc, so a group may be only a fragment of its pathway.

1. GTP 7,8-8,9-dihydrolase (rxn00299_c0), EC 3.5.4.16
   H2O + GTP => Formate + H+ + 7,8-Dihydroneopterin 3'-triphosphate  (cytosol)
   Genes: CONE_RS01880

2. 1,4-dihydroxy-2-naphthoate octaprenyltransferase (rxn08333_c0), EC 2.5.1.74
   1-4-Dihydroxy-2-naphthoate + Farnesylfarnesylgeraniol => CO2 + PPi + 2-Demethylmenaquinol 8  (cytosol)

3. S-adenosylmethione:2-demthylmenaquinole methyltransferase (menaquinone 8) (rxn08130_c0), EC 2.1.1.163
   S-Adenosyl-L-methionine + 2-Demethylmenaquinol 8 => S-Adenosyl-homocysteine + H+ + Menaquinol 8  (cytosol)